EMBL GEMs Paracoccus versutus DSM 582: Transport, extracellular
Organism: Paracoccus versutus DSM 582
28 reactions and 18 genes.
The model file names no subsystems; reactions are grouped by the subsystem or pathway that their identifiers have in BiGG, VMH, KEGG or MetaCyc, so a group may be only a fragment of its pathway.

1. Acetaldehyde reversible transport (ACALDt)
   Acetaldehyde [extracellular space] ⇌ Acetaldehyde [cytosol]
   Genes: none (spontaneous)

2. N-acetylneuraminate proton symport (ACNAMt2)
   N-Acetylneuraminate [extracellular space] + H+ [extracellular space] → N-Acetylneuraminate [cytosol] + H+ [cytosol]
   Genes: WP_036757645.1

3. 2 oxoglutarate reversible transport via symport (AKGt2r)
   2-Oxoglutarate [extracellular space] + H+ [extracellular space] ⇌ 2-Oxoglutarate [cytosol] + H+ [cytosol]
   Genes: WP_036753164.1

4. L alanine reversible transport via proton symport (ALAt2r)
   L-Alanine [extracellular space] + H+ [extracellular space] ⇌ L-Alanine [cytosol] + H+ [cytosol]
   Genes: WP_036755588.1 or WP_036761195.1

5. Alanine-Sodium symporter (ALAt4)
   L-Alanine [extracellular space] + Sodium [extracellular space] → L-Alanine [cytosol] + Sodium [cytosol]
   Genes: WP_036755588.1

6. Aspartate transport via proton symport (2 H) (ASPt2_2)
   L-Aspartate [extracellular space] + 2 H+ [extracellular space] → L-Aspartate [cytosol] + 2 H+ [cytosol]
   Genes: WP_036755278.1

7. Benzoate transport (diffusion) (BZt)
   Benzoate [extracellular space] ⇌ Benzoate [cytosol]
   Genes: none (spontaneous)

8. Choline transport via proton symport (CHLt2)
   Choline [extracellular space] + H+ [extracellular space] ⇌ Choline [cytosol] + H+ [cytosol]
   Genes: WP_052096142.1

9. CO2 transporter via diffusion (CO2t)
   CO2 [extracellular space] ⇌ CO2 [cytosol]
   Genes: none (spontaneous)

10. D lactate transport via proton symport (D_LACt2)
   H+ [extracellular space] + D-Lactate [extracellular space] ⇌ H+ [cytosol] + D-Lactate [cytosol]
   Genes: WP_036759893.1

11. Deoxyribose transport via ABC system (DRIBabc)
   ATP [cytosol] + H2O [cytosol] + Deoxyribose [extracellular space] → ADP [cytosol] + H+ [cytosol] + Phosphate [cytosol] + Deoxyribose [cytosol]

12. Ethanolamine transport via diffusion  extracellular (ETHAt)
   Ethanolamine [extracellular space] ⇌ Ethanolamine [cytosol]

13. Fumarate transport via proton symport (2 H) (FUMt2_2)
   Fumarate [extracellular space] + 2 H+ [extracellular space] → Fumarate [cytosol] + 2 H+ [cytosol]
   Genes: WP_036755278.1

14. Glycine reversible transport via proton symport (GLYt2r)
   Glycine [extracellular space] + H+ [extracellular space] ⇌ Glycine [cytosol] + H+ [cytosol]
   Genes: WP_036755588.1 or WP_036761195.1

15. H2O transport via diffusion (H2Ot)
   H2O [extracellular space] ⇌ H2O [cytosol]
   Genes: none (spontaneous)

16. H2St
   Hydrogen sulfide [extracellular space] ⇌ Hydrogen sulfide [cytosol]
   Genes: none (spontaneous)

17. Potassium reversible transport  via proton symport (Kt2r)
   H+ [extracellular space] + Potassium [extracellular space] → H+ [cytosol] + Potassium [cytosol]
   Genes: WP_036750307.1 or WP_036760727.1

18. Malate transport via proton symport (2 H) (MALt2_2)
   2 H+ [extracellular space] + L-Malate [extracellular space] → 2 H+ [cytosol] + L-Malate [cytosol]
   Genes: WP_036755278.1

19. Mannose-6-phosphate transport via phosphate antiport (MAN6Pt6_2)
   2 Phosphate [cytosol] + D-Mannose 6-phosphate [extracellular space] → D-Mannose 6-phosphate [cytosol] + 2 Phosphate [extracellular space]

20. Sodium proton antiporter  HNA is 11 (NAt3_1)
   Sodium [cytosol] + H+ [extracellular space] → H+ [cytosol] + Sodium [extracellular space]
   Genes: WP_036752227.1 or WP_036752232.1 or WP_036752235.1 or WP_036752238.1 or WP_036752398.1

21. Ammonia reversible transport (NH4t)
   Ammonium [extracellular space] ⇌ Ammonium [cytosol]
   Genes: none (spontaneous)

22. NO transport (diffusion) (NOt)
   Nitric oxide [extracellular space] ⇌ Nitric oxide [cytosol]

23. O2 transport  diffusion (O2t)
   O2 [extracellular space] ⇌ O2 [cytosol]
   Genes: none (spontaneous)

24. Phosphate reversible transport via symport (PIt2r)
   H+ [extracellular space] + Phosphate [extracellular space] ⇌ H+ [cytosol] + Phosphate [cytosol]
   Genes: WP_036755585.1

25. L proline reversible transport via proton symport (PROt2r)
   H+ [extracellular space] + L-Proline [extracellular space] ⇌ H+ [cytosol] + L-Proline [cytosol]
   Genes: WP_084196805.1

26. SO4t4 2 (SO4t4_2)
   2 Sodium [extracellular space] + Sulfate [extracellular space] → 2 Sodium [cytosol] + Sulfate [cytosol]
   Genes: WP_036750553.1

27. Succinate transport via proton symport (2 H) (SUCCt2_2)
   2 H+ [extracellular space] + Succinate [extracellular space] → 2 H+ [cytosol] + Succinate [cytosol]
   Genes: WP_036755278.1

28. Xanthine reversible transport (XANt)
   Xanthine [extracellular space] ⇌ Xanthine [cytosol]
   Genes: WP_036753900.1